One subsystem of EMBL GEMs Spiroplasma kunkelii CR2 3x, a genome-scale metabolic model of Spiroplasma kunkelii CR2 3x: 12 reactions and 2 genes.
The model file names no subsystems; reactions are grouped by the subsystem or pathway that their identifiers have in BiGG, VMH, KEGG or MetaCyc, so a group may be only a fragment of its pathway.

- 4-Aminobutanoate + 2-Oxoglutarate => L-Glutamate + Succinic semialdehyde in the cytosol. 4-aminobutyrate transaminase (EC 2.6.1.19), no gene assigned.
- N2-Acetyl-L-ornithine + 2-Oxoglutarate <=> N-Acetyl-L-glutamate 5-semialdehyde + L-Glutamate in the cytosol. Acetylornithine transaminase (EC 2.6.1.11), no gene assigned.
- N-Acetyl-L-glutamate 5-semialdehyde + Nicotinamide adenine dinucleotide phosphate + Phosphate <=> N-Acetyl-L-glutamyl 5-phosphate + H+ + Nicotinamide adenine dinucleotide phosphate - reduced in the cytosol. N-acetyl-g-glutamyl-phosphate reductase (EC 1.2.1.38), no gene assigned.
- ATP + L-Glutamate => ADP + L-Glutamate 5-phosphate in the cytosol. Glutamate 5-kinase (EC 2.7.2.11), no gene assigned.
- L-Glutamate 5-phosphate + H+ + Nicotinamide adenine dinucleotide - reduced => L-Glutamate 5-semialdehyde + Nicotinamide adenine dinucleotide + Phosphate in the cytosol. Glutamate 5 semialdehyde dehydrogenase (EC 1.2.1.41), no gene assigned.
- L-Glutamate 5-semialdehyde => 1-Pyrroline-5-carboxylate + H+ + H2O in the cytosol. L-glutamate 5-semialdehyde dehydratase (spontaneous), spontaneous (no gene).
- 1-Pyrroline-5-carboxylate + 2 H+ + Nicotinamide adenine dinucleotide - reduced => Nicotinamide adenine dinucleotide + L-Proline in the cytosol. Pyrroline-5-carboxylate reductase(nadh) (EC 1.5.99.8), no gene assigned.
- H2O + Nicotinamide adenine dinucleotide + Succinic semialdehyde => 2 H+ + Nicotinamide adenine dinucleotide - reduced + Succinate in the cytosol. Succinate-semialdehyde dehydrogenase (NAD) (EC 1.2.1.24), encoded by WP_053390750.1.
- H2O + Nicotinamide adenine dinucleotide phosphate + Succinic semialdehyde => 2 H+ + Nicotinamide adenine dinucleotide phosphate - reduced + Succinate in the cytosol. Succinate-semialdehyde dehydrogenase (NADP) (EC 1.2.1.79), encoded by WP_053390750.1.
- N-Acetyl-L-glutamate + ATP => N-Acetyl-L-glutamyl 5-phosphate + ADP in the cytosol. Acetylglutamate kinase (EC 2.7.2.8), no gene assigned.
- Carbamoyl phosphate + Ornithine <=> L-Citrulline + H+ + Phosphate in the cytosol. Ornithine carbamoyltransferase (EC 2.1.3.3), encoded by WP_053390469.1.
- 2-Oxoglutarate + Putrescine => 4-Aminobutanal + L-Glutamate in the cytosol. Putrescine Transaminase (EC 2.6.1.82), no gene assigned.

Subsystem: Arginine and proline metabolism